EMBL GEMs Caldalkalibacillus thermarum TA2 A1: Glyoxylate Metabolism
Organism: Caldalkalibacillus thermarum TA2 A1
3 reactions and 2 genes.
The model file names no subsystems; reactions are grouped by the subsystem or pathway that their identifiers have in BiGG, VMH, KEGG or MetaCyc, so a group may be only a fragment of its pathway.

1. Glycerate kinase (GLYCK), EC 2.7.1.31
   ATP + (R)-Glycerate => 3-Phospho-D-glycerate + ADP + H+  (cytosol)
   Genes: WP_007506231.1

2. Glycolate dehydrogenase (NAD) (GLYCLTDx), EC 1.1.1.79
   Glyoxylate + H+ + NADH => Glycolate + NAD+  (cytosol)
   Genes: WP_007502729.1

3. Glycolate dehydrogenase (NADP) (GLYCLTDy), EC 1.1.1.79
   Glyoxylate + H+ + NADPH => Glycolate + NADP+  (cytosol)
   Genes: WP_007502729.1